Pathway: Virion - Ebolavirus, Lyssavirus and Morbillivirus - Vidua macroura (Pin-tailed whydah)
KEGG pathway vmc03265
Organism: Vidua macroura (Pin-tailed whydah) (Eukaryotes > Animals > Birds > Passeriformes)
Genes are placed on KEGG's reference pathway by orthology. The organism may not use every step.
Only part of this genome's gene assignments is listed here.
Class: Genetic Information Processing > Information processing in viruses

[Genes]
- NGFR (128819544): tumor necrosis factor receptor superfamily member 16 [K02583]
- CHRNA1 (128809899): nicotinic acetylcholine receptor alpha-1 [K04803]
- NCAM2 (128803176): neural cell adhesion molecule [K06491]
- NCAM1 (128817977): neural cell adhesion molecule [K06491]
- NECTIN4 (128820356): poliovirus receptor-related 4 [K06593]
